Organism: Nocardioides gansuensis. Proteins placed by automatic annotation (unreviewed entries).

Other members. Genes: lspA (DDE18_10660, A0A2T8FAT5)

Pathway: lipoprotein biosynthesis (signal peptide cleavage) (protein modification) in Nocardioides gansuensis.
